Organism: Azospirillum humicireducens. Proteins placed by automatic annotation (unreviewed entries).

Member: aldose 1-epimerase (EC 5.1.3.3). Genes: A6A40_14195 (A0A160JIG2), A6A40_20705 (A0A2R4VSM7)
  alpha-D-glucose = beta-D-glucose [RHEA:10264]

Pathway: hexose metabolism (carbohydrate metabolism) in Azospirillum humicireducens.
